L-tryptophan degradation via kynurenine pathway in Nocardioides flavescens

Class: Amino-acid degradation. Proteins placed by automatic annotation (unreviewed entries).

Sub-pathway: L-kynurenine from L-tryptophan
Step 1 of 2: tryptophan 2,3-dioxygenase (EC 1.13.11.11). Genes: kynA (GRQ65_13360, A0A6L7ESW4)
  L-tryptophan + O2 = N-formyl-L-kynurenine [RHEA:24536]
